# Folate transport and metabolism - Trichoplusia ni (cabbage looper)
KEGG pathway tnl04981
Organism: Trichoplusia ni (cabbage looper) (Eukaryotes > Animals > Insects > Lepidoptera)
The steps and any description are KEGG's general ones. This genome's genes are matched to them by orthology.
Class: Organismal Systems > Digestive system

Genes:
113495055: proton-coupled folate transporter-like [K14613]
Mthfs (113502862): 5-formyltetrahydrofolate cyclo-ligase [K01934; EC 6.3.3.2]
pug (113498638): C-1-tetrahydrofolate synthase, cytoplasmic isoform X1 [K00288; EC 1.5.1.5, 3.5.4.9, 6.3.4.3]
MRP (113497341): multidrug resistance-associated protein 1 [K05665; EC 7.6.2.3]
